Clusters of the STRING functional association network
Organism: Rosa chinensis

Mixed, incl. Methyltransferase domain 25, and Methyltransferase domain: A0A2P6P2S0, A0A2P6Q7L1, A0A2P6RIY0, A0A2P6S819, A0A2P6S829
Mixed, incl. Lipase-like, and Conserved hypothetical protein CHP01589, plant: A0A2P6PTF2, A0A2P6Q0D4, A0A2P6Q0P9, A0A2P6Q4P1, A0A2P6Q8M7, A0A2P6RGT0, A0A2P6RTJ5, A0A2P6S0F3, A0A2P6S556, A0A2P6SIG3, A0A2P6SM66, A0A2P6SNX3
Mixed, incl. Style development, and Mannose-P-dolichol utilization defect 1 protein: A0A2P6Q0P9, A0A2P6Q8M7, A0A2P6RGT0, A0A2P6RTJ5, A0A2P6S0F3
Eukaryotic translation initiation factor 2D, and La domain containing protein: A0A2P6PK98, A0A2P6PKD7, A0A2P6PKD8, A0A2P6PKE0, A0A2P6PKE6, A0A2P6PKE7, A0A2P6PKF5, A0A2P6PKG2, A0A2P6PKG8, A0A2P6PKH8, A0A2P6PKJ4, A0A2P6PKK0, A0A2P6PZA0, A0A2P6R7B0, A0A2P6RK86, A0A2P6RLN3
Mixed, incl. RING finger and transmembrane domain-containing protein 1/2, and Ring finger domain: A0A2P6PEC1, A0A2P6PI45, A0A2P6PRD3, A0A2P6PSB9, A0A2P6QCX2, A0A2P6QVG4, A0A2P6R4Y1, A0A2P6R868, A0A2P6SDE5, A0A2P6SLU7
Ring finger domain, and RING finger and transmembrane domain-containing protein 1/2: A0A2P6PI45, A0A2P6PRD3, A0A2P6QCX2, A0A2P6QVG4, A0A2P6SLU7
Eukaryotic translation initiation factor 2D, and La domain containing protein: A0A2P6PK98, A0A2P6PKD7, A0A2P6PKE0, A0A2P6PKF5, A0A2P6PKG2, A0A2P6PKH8, A0A2P6PKJ4, A0A2P6PZA0, A0A2P6R7B0, A0A2P6RK86, A0A2P6RLN3
Mixed, incl. Gamma interferon inducible lysosomal thiol reductase (GILT), and Fluoride transmembrane transport: A0A2P6P1E3, A0A2P6P7N0, A0A2P6P830, A0A2P6PC45, A0A2P6PRT1, A0A2P6PRX7, A0A2P6PX31, A0A2P6PYZ6, A0A2P6Q673, A0A2P6QH00, A0A2P6QHD4, A0A2P6QJC4, A0A2P6QJC8, A0A2P6QKZ3, A0A2P6R8R2, A0A2P6R8S1, A0A2P6R8S9, A0A2P6R8T6, A0A2P6R8U3, A0A2P6R8V0, A0A2P6RHY9, A0A2P6RJ17, A0A2P6RJ91, A0A2P6S4P7, A0A2P6SEG1, A0A2P6SKZ8, A0A2P6SLD6, A0A2P6SNK9, A0A2P6SNL2
Mixed, incl. Fluoride transmembrane transport, and S-type anion channel: A0A2P6P1E3, A0A2P6P7N0, A0A2P6P830, A0A2P6PRT1, A0A2P6PRX7, A0A2P6PX31, A0A2P6PYZ6, A0A2P6Q673, A0A2P6QH00, A0A2P6QHD4, A0A2P6QKZ3, A0A2P6RJ17, A0A2P6RJ91, A0A2P6S4P7, A0A2P6SKZ8, A0A2P6SNK9, A0A2P6SNL2
Mixed, incl. Fluoride transmembrane transport, and Hsp70-interacting protein, N-terminal: A0A2P6P1E3, A0A2P6P830, A0A2P6PRT1, A0A2P6PRX7, A0A2P6PX31, A0A2P6PYZ6, A0A2P6QH00, A0A2P6QHD4, A0A2P6QKZ3, A0A2P6RJ91, A0A2P6S4P7
Fluoride transmembrane transport, and DHHC palmitoyltransferase: A0A2P6P1E3, A0A2P6PRT1, A0A2P6PX31, A0A2P6QHD4, A0A2P6S4P7
Eukaryotic translation initiation factor 2D, SUI1 domain, and Uncharacterised domain CHP00451: A0A2P6PKD7, A0A2P6PKE0, A0A2P6PKF5, A0A2P6PKG2, A0A2P6PKH8, A0A2P6PKJ4
S-type anion channel, and Cellular response to carbon dioxide: A0A2P6P7N0, A0A2P6Q673, A0A2P6RJ17, A0A2P6SKZ8, A0A2P6SNK9, A0A2P6SNL2
Gamma interferon inducible lysosomal thiol reductase (GILT): A0A2P6PC45, A0A2P6QJC4, A0A2P6R8S1, A0A2P6R8S9, A0A2P6R8T6
Mixed, incl. PQ-loop repeat, and Proton-coupled neutral amino acid transporters: A0A2P6P320, A0A2P6P630, A0A2P6P7Q6, A0A2P6PD04, A0A2P6PN37, A0A2P6PP26, A0A2P6PPB7, A0A2P6PQS9, A0A2P6PTD1, A0A2P6PUW9, A0A2P6Q626, A0A2P6QHA2, A0A2P6R7F4, A0A2P6R975, A0A2P6RCY1, A0A2P6RCZ0, A0A2P6RH61, A0A2P6RIM3, A0A2P6RK38, A0A2P6RK71, A0A2P6RL83, A0A2P6RM32, A0A2P6RMQ7, A0A2P6RVT2, A0A2P6S3I5, A0A2P6S5Z9, A0A2P6S604, A0A2P6S613, A0A2P6S632, A0A2P6S637, A0A2P6S646, A0A2P6S7K9, A0A2P6S9M4, A0A2P6SIF3, A0A2P6SPG1
Mixed, incl. Proton-coupled neutral amino acid transporters, and Inorganic H+ pyrophosphatase: A0A2P6P320, A0A2P6P630, A0A2P6P7Q6, A0A2P6PD04, A0A2P6PN37, A0A2P6PQS9, A0A2P6PTD1, A0A2P6PUW9, A0A2P6Q626, A0A2P6QHA2, A0A2P6R7F4, A0A2P6R975, A0A2P6RCY1, A0A2P6RCZ0, A0A2P6RIM3, A0A2P6RL83, A0A2P6RM32, A0A2P6RVT2, A0A2P6S3I5, A0A2P6S7K9, A0A2P6S9M4, A0A2P6SIF3, A0A2P6SPG1
Mixed, incl. Proton-coupled neutral amino acid transporters, and Alpha 1,4-glycosyltransferase domain: A0A2P6PN37, A0A2P6PQS9, A0A2P6PTD1, A0A2P6PUW9, A0A2P6Q626, A0A2P6R975, A0A2P6RCY1, A0A2P6RCZ0, A0A2P6RL83, A0A2P6SPG1
Proton-coupled neutral amino acid transporters, and Protein phosphatase PTC7 homolog: A0A2P6PN37, A0A2P6PTD1, A0A2P6Q626, A0A2P6RCZ0, A0A2P6SPG1
Mixed, incl. Inorganic H+ pyrophosphatase, and Dynamin, GTPase region, conserved site: A0A2P6P630, A0A2P6P7Q6, A0A2P6PD04, A0A2P6QHA2, A0A2P6R7F4, A0A2P6RIM3, A0A2P6RVT2, A0A2P6S3I5, A0A2P6S7K9, A0A2P6S9M4, A0A2P6SIF3
Mixed, incl. Dynamin, GTPase region, conserved site, and Potassium channel: A0A2P6P630, A0A2P6PD04, A0A2P6RVT2, A0A2P6S3I5, A0A2P6S9M4, A0A2P6SIF3
Inorganic H+ pyrophosphatase, and Carotenoid catabolic process: A0A2P6P7Q6, A0A2P6QHA2, A0A2P6R7F4, A0A2P6RIM3, A0A2P6S7K9
PQ-loop repeat, and Phenylcoumaran benzylic ether reductase-like: A0A2P6PP26, A0A2P6PPB7, A0A2P6RH61, A0A2P6RK38, A0A2P6RK71, A0A2P6RMQ7, A0A2P6S604, A0A2P6S613, A0A2P6S632, A0A2P6S646
PQ-loop repeat: A0A2P6RH61, A0A2P6RK38, A0A2P6RMQ7, A0A2P6S632, A0A2P6S646
La domain containing protein, and Uncharacterised domain CHP00451: A0A2P6PK98, A0A2P6PZA0, A0A2P6R7B0, A0A2P6RK86, A0A2P6RLN3
Mixed, incl. Amino acid transporter, transmembrane domain, and ABC-2 type transporter: A0A2P6P461, A0A2P6P547, A0A2P6P5I2, A0A2P6P615, A0A2P6P8R2, A0A2P6PIZ0, A0A2P6PM48, A0A2P6PPB9, A0A2P6PPX0, A0A2P6PS53, A0A2P6PT10, A0A2P6PT55, A0A2P6PUF2, A0A2P6PUM4, A0A2P6PUS0, A0A2P6Q076, A0A2P6Q0A6, A0A2P6Q575, A0A2P6Q7J0, A0A2P6QDE7, A0A2P6QGW2, A0A2P6QI48, A0A2P6QM18, A0A2P6QPK5, A0A2P6QSQ3, A0A2P6QVJ4, A0A2P6QVL9, A0A2P6R767, A0A2P6RKK2, A0A2P6RNE4, A0A2P6RP19, A0A2P6RQH6, A0A2P6RXF6, A0A2P6RYV3, A0A2P6S3R0, A0A2P6S4U7, A0A2P6S649, A0A2P6S659, A0A2P6S661, A0A2P6S673, A0A2P6S675, A0A2P6S894, A0A2P6SCA3, A0A2P6SCA4, A0A2P6SCC3, A0A2P6SCC4, A0A2P6SCH9, A0A2P6SDI8, A0A2P6SFQ0, A0A2P6SGT9, A0A2P6SIF2, A0A2P6SL60, A0A2P6SLL4
Amino acid transporter, transmembrane domain, and ABC-2 type transporter: A0A2P6P5I2, A0A2P6P8R2, A0A2P6PIZ0, A0A2P6PM48, A0A2P6PS53, A0A2P6PT10, A0A2P6PT55, A0A2P6PUF2, A0A2P6PUS0, A0A2P6Q076, A0A2P6Q0A6, A0A2P6Q575, A0A2P6QDE7, A0A2P6QI48, A0A2P6QM18, A0A2P6QPK5, A0A2P6QSQ3, A0A2P6QVJ4, A0A2P6QVL9, A0A2P6RKK2, A0A2P6RNE4, A0A2P6RP19, A0A2P6RQH6, A0A2P6RXF6, A0A2P6S3R0, A0A2P6S4U7, A0A2P6S649, A0A2P6S659, A0A2P6S661, A0A2P6S673, A0A2P6S675, A0A2P6S894, A0A2P6SCA3, A0A2P6SCA4, A0A2P6SCC3, A0A2P6SCC4, A0A2P6SDI8, A0A2P6SL60
Mixed, incl. Acidic amino acid transmembrane transporter activity, and Transmembrane amino acid transporter protein: A0A2P6P5I2, A0A2P6PIZ0, A0A2P6PM48, A0A2P6PS53, A0A2P6PT10, A0A2P6PT55, A0A2P6PUF2, A0A2P6PUS0, A0A2P6Q076, A0A2P6Q0A6, A0A2P6Q575, A0A2P6QDE7, A0A2P6QI48, A0A2P6QM18, A0A2P6QSQ3, A0A2P6QVJ4, A0A2P6QVL9, A0A2P6RKK2, A0A2P6RNE4, A0A2P6RP19, A0A2P6RQH6, A0A2P6S3R0, A0A2P6S649, A0A2P6S659, A0A2P6S661, A0A2P6S673, A0A2P6S675, A0A2P6S894, A0A2P6SCA3, A0A2P6SCC4, A0A2P6SDI8, A0A2P6SL60
Mixed, incl. Transmembrane amino acid transporter protein, and Cutin transport: A0A2P6PM48, A0A2P6PS53, A0A2P6PT10, A0A2P6PT55, A0A2P6PUF2, A0A2P6PUS0, A0A2P6Q076, A0A2P6Q0A6, A0A2P6Q575, A0A2P6QDE7, A0A2P6QI48, A0A2P6QM18, A0A2P6QSQ3, A0A2P6QVJ4, A0A2P6QVL9, A0A2P6RKK2, A0A2P6RP19, A0A2P6RQH6, A0A2P6S3R0, A0A2P6S659, A0A2P6S894, A0A2P6SCA3, A0A2P6SCC4, A0A2P6SDI8
Mixed, incl. Acidic amino acid transmembrane transporter activity, and Gamma-aminobutyric acid transport: A0A2P6PT10, A0A2P6PT55, A0A2P6PUS0, A0A2P6Q0A6, A0A2P6Q575, A0A2P6QVJ4, A0A2P6QVL9, A0A2P6RKK2, A0A2P6S3R0, A0A2P6S659, A0A2P6SCC4
Pre-rRNA-processing protein TSR2, and Transmembrane amino acid transporter protein: A0A2P6PT10, A0A2P6PT55, A0A2P6Q0A6, A0A2P6Q575, A0A2P6QVJ4, A0A2P6SCC4
Mixed, incl. Protein phosphatase 2C, and ferredoxin-NADP+ reductase activity: A0A2P6PS53, A0A2P6PUF2, A0A2P6QDE7, A0A2P6QI48, A0A2P6RP19, A0A2P6RQH6, A0A2P6S894, A0A2P6SDI8
Acidic amino acid transmembrane transporter activity, and Nitrate assimilation: A0A2P6P5I2, A0A2P6PIZ0, A0A2P6S649, A0A2P6S661, A0A2P6S673, A0A2P6S675, A0A2P6SL60
Mixed, incl. Respiratory supercomplex factor 2, mitochondrial, and Calcineurin B-like: A0A2P6P547, A0A2P6P615, A0A2P6PPX0, A0A2P6QGW2, A0A2P6R767, A0A2P6RYV3, A0A2P6SCH9, A0A2P6SFQ0, A0A2P6SGT9, A0A2P6SIF2, A0A2P6SLL4
Mixed, incl. RRM in Demeter, and SKA1 microtubule binding domain: A0A2P6P547, A0A2P6PPX0, A0A2P6QGW2, A0A2P6SFQ0, A0A2P6SIF2
Mixed, incl. Metal-nicotianamine transporter YSL-like, and Transmembrane amino acid transporter protein: A0A2P6P1G3, A0A2P6PE26, A0A2P6PFR4, A0A2P6PIQ7, A0A2P6PJV6, A0A2P6PK68, A0A2P6PL27, A0A2P6PWU0, A0A2P6PXG8, A0A2P6PXH0, A0A2P6PXJ8, A0A2P6PXZ8, A0A2P6Q051, A0A2P6Q0J7, A0A2P6QBX6, A0A2P6QBY2, A0A2P6QBY3, A0A2P6QDZ7, A0A2P6QGE2, A0A2P6QLD0, A0A2P6QLD4, A0A2P6QU11, A0A2P6QVN5, A0A2P6R2J7, A0A2P6R2J9, A0A2P6R2K3, A0A2P6RG91, A0A2P6RM17, A0A2P6RT40, A0A2P6RXI1, A0A2P6S164, A0A2P6S6K2, A0A2P6SC95, A0A2P6SC97
Mixed, incl. Metal-nicotianamine transporter YSL-like, and Ureide permease: A0A2P6P1G3, A0A2P6PE26, A0A2P6PFR4, A0A2P6PJV6, A0A2P6PK68, A0A2P6PL27, A0A2P6PWU0, A0A2P6PXG8, A0A2P6PXH0, A0A2P6PXJ8, A0A2P6PXZ8, A0A2P6Q051, A0A2P6Q0J7, A0A2P6QBX6, A0A2P6QBY2, A0A2P6QBY3, A0A2P6QLD0, A0A2P6QU11, A0A2P6QVN5, A0A2P6R2J7, A0A2P6R2J9, A0A2P6R2K3, A0A2P6RM17, A0A2P6RT40, A0A2P6RXI1, A0A2P6S164, A0A2P6S6K2, A0A2P6SC95, A0A2P6SC97
Mixed, incl. Metal-nicotianamine transporter YSL-like, and Ureide permease: A0A2P6PE26, A0A2P6PFR4, A0A2P6PK68, A0A2P6PXG8, A0A2P6PXH0, A0A2P6PXJ8, A0A2P6PXZ8, A0A2P6Q051, A0A2P6Q0J7, A0A2P6QBX6, A0A2P6QBY2, A0A2P6QBY3, A0A2P6QU11, A0A2P6QVN5, A0A2P6R2J7, A0A2P6R2J9, A0A2P6R2K3, A0A2P6RM17, A0A2P6RT40, A0A2P6RXI1, A0A2P6S164, A0A2P6S6K2, A0A2P6SC95
Mixed, incl. Ureide permease, and Metal-nicotianamine transporter YSL-like: A0A2P6PFR4, A0A2P6PXG8, A0A2P6PXZ8, A0A2P6Q051, A0A2P6Q0J7, A0A2P6QBX6, A0A2P6QBY2, A0A2P6QBY3, A0A2P6QU11, A0A2P6QVN5, A0A2P6R2J7, A0A2P6R2J9, A0A2P6R2K3, A0A2P6RM17, A0A2P6RT40, A0A2P6RXI1, A0A2P6S164, A0A2P6SC95
Mixed, incl. Neutral amino acid transmembrane transporter activity, and Ureide permease: A0A2P6PFR4, A0A2P6PXZ8, A0A2P6Q051, A0A2P6Q0J7, A0A2P6QBY2, A0A2P6QBY3, A0A2P6QVN5, A0A2P6R2K3, A0A2P6RM17, A0A2P6RXI1, A0A2P6S164, A0A2P6SC95
Mixed, incl. Neutral amino acid transmembrane transporter activity, and Linoleate 9S-lipoxygenase activity: A0A2P6PFR4, A0A2P6PXZ8, A0A2P6Q051, A0A2P6Q0J7, A0A2P6QBY2, A0A2P6RM17
